Protein modification > phosphorylation > protein tyrosine phosphatase (PTP) superfamily > classical PTP phosphatase
Oryza sativa ssp. japonica, MapMan bin assignment (PLAZA 5.0)

Identifier: 18.4.24.1
Parent bin: Protein modification > phosphorylation > protein tyrosine phosphatase (PTP) superfamily

Genes assigned to this bin (2):
- LOC4349934 (protein-tyrosine-phosphatase PTP1)
- LOC4351645 (protein-tyrosine-phosphatase PTP1)
